Exchange and demand reactions in unclassified Sutterellaceae (metagenomic species pangenome msp_1958)
Subsystem of Gut microbiome atlas model msp_1958, a genome-scale metabolic model of unclassified Sutterellaceae (metagenomic species pangenome msp_1958). It holds 119 reactions.

Boundary reactions, boundary, both ways: Cl-; Cu2+; Mg; Ca2+; H2O; H2; Fe2+; fe3; L-Alanine; L-Arginine; L-Asparagine; L-Aspartate; L-Cysteine; L-Glutamate; L-Glutamine; L-Histidine; L-Isoleucine; L-Leucine; L-Lysine; L-Methionine; L-Phenylalanine; L-Threonine; L-Tryptophan; L-Tyrosine; L-Valine; Glycine; L-Proline; Mn2+; Co2+; Folate; H+; Zn2+; L-Serine.
Boundary reactions, boundary, closed by default: Sulfate; Nitrite; O2; H2S; Allantoin; BIOT; Cytidine; Cytosine; D-Alanine; Deoxyguanosine; Deoxyinosine; Deoxyuridine; D-Serine; GLUM; Glycerol; GSH; Guanine; Homocysteine; L-Inositol; Ornithine; PPi; XAN; 5'-Deoxyadenosine; BET; Carnosine; Cys-Gly; Glycolaldehyde; Methanol; N-Acetyl-D-glucosamine; PM; Putrescine; Spermidine; Taurine; Thiamin; Oxidized glutathione; Adenine; Nicotinamide; D-Glutamate; Siroheme; Menaquinone 7; 2-Demethylmenaquinone 8; Menaquinone 8; Ubiquinone-8; ABEE; Neu5Ac; Nicotinamide ribonucleotide; 1,2-Diacyl-sn-glycerol dioctadecanoyl; L-Fucose; H2O2; Sulfite.
Boundary reactions, boundary, leaves the system: NH3; Biomass; D-Lactate; Ethanol; Formate; L-Lactate; Propionate; CO2; Acetate; Succinate; Acetaldehyde; Choline; Acetoacetate; Fumarate; indol; Isovaleric acid.
Boundary reactions, boundary, enters the system: Phosphate; D-Glucose; Adenosine; AMP; Deoxyadenosine; Deoxycytidine; D-Ribose; Heme; HYXN; Inosine; LACT; L-Arabinose; Niacin; Pyridoxal; Riboflavin; Uracil; Uridine; Nitrate; PAN; beta D-Galactose.